Tricarboxylic acid cycle in Frankia alni ACN14a

Class: Carbohydrate metabolism. Proteins placed by automatic annotation (unreviewed entries).

Sub-pathway: isocitrate from oxaloacetate
Step 1 of 2: citrate synthase (unknown stereospecificity) (EC 2.3.3.16); citrate (Si)-synthase (EC 2.3.3.1). Genes: citA1 (FRAAL2379, Q0RN64), gltA (FRAAL0111, Q0RUE9)
  oxaloacetate + acetyl-CoA + H2O = citrate + CoA + H(+) [RHEA:16845]
Step 2 of 2: aconitate hydratase (EC 4.2.1.3). Genes: acnA (FRAAL2064, Q0RP21)
  citrate = D-threo-isocitrate [RHEA:10336]

Sub-pathway: succinyl-CoA from 2-oxoglutarate (dehydrogenase route)
Step 1 of 1: dihydrolipoyllysine-residue succinyltransferase (EC 2.3.1.61); oxoglutarate dehydrogenase (succinyl-transferring) (EC 1.2.4.2). Genes: sucA (FRAAL5981, Q0RD67)
  N(6)-[(R)-dihydrolipoyl]-L-lysyl-[protein] + succinyl-CoA = N(6)-[(R)-S(8)-succinyldihydrolipoyl]-L-lysyl-[protein] + CoA [RHEA:15213]
  N(6)-[(R)-lipoyl]-L-lysyl-[protein] + 2-oxoglutarate + H(+) = N(6)-[(R)-S(8)-succinyldihydrolipoyl]-L-lysyl-[protein] + CO2 [RHEA:12188]

Sub-pathway: succinate from succinyl-CoA (ligase route)
Step 1 of 1: succinate--CoA ligase (ADP-forming) (EC 6.2.1.5); succinate--CoA ligase (GDP-forming) (EC 6.2.1.4). Genes: sucD (FRAAL1157, Q0RRJ9), sucC (FRAAL1156, Q0RRK0)
  succinate + ATP + CoA = succinyl-CoA + ADP + phosphate [RHEA:17661]
  GTP + succinate + CoA = succinyl-CoA + GDP + phosphate [RHEA:22120]

Sub-pathway: fumarate from succinate (eukaryal route)
Step 1 of 1: succinate dehydrogenase (EC 1.3.5.1). Genes: sdhA (FRAAL1188, Q0RRG9)
  a quinone + succinate = fumarate + a quinol [RHEA:40523]

Sub-pathway: (S)-malate from fumarate
Step 1 of 1: fumarate hydratase (EC 4.2.1.2). Genes: fumC (FRAAL6152, Q0RCP9)
  (S)-malate = fumarate + H2O [RHEA:12460]

Not placed at a step:
Other members. Genes: FRAAL2380 (Q0RN63), FRAAL0109 (Q0RUF1)
